1852372.3 (emmamglass/ProbioticsAndWomensHealth), a genome-scale metabolic model of Varibaculum massiliense: subsystems with one or two reactions
The model file names no subsystems; reactions are grouped by the subsystem or pathway that their identifiers have in BiGG, VMH, KEGG or MetaCyc, so a group may be only a fragment of its pathway.
The model names genes by KEGG entries, such as rrs:RoseRS_2559. These are probably homologs, not this organism's own genes.

D-Alanine metabolism
- L-Alanine <-> D-Alanine in the cytosol. ALAR (EC 5.1.1.1), encoded by rrs:RoseRS_2559 or krh:KRH_06630 or soo:FBF35_08515.
- ATP + 2 D-Alanine -> ADP + Phosphate + H+ + Ala-Ala in the cytosol. ALAALAr (EC 6.3.2.4), encoded by avu:BK816_03005 or ard:AXF14_04750.

Lipoic acid metabolism
- Apoprotein + Octanoyl-ACP <-> Protein N6-(octanoyl)lysine + ACP + H+ in the cytosol. octanoyl-[acp]:protein N6-octanoyltransferase (EC 2.3.1.181), encoded by amy:ADJ76_03610.

pyruvate fermentation to acetate and lactate I
- Pyruvate + NAD + CoA <-> Acetyl-CoA + NADH + CO2 in the cytosol. Pyruvate Dehydrogenase (EC 1.2.1.-, 1.2.1.M10, 1.2.4.1), encoded by soo:FBF35_05065 or avu:BK816_05190.

superpathway of cytosolic glycolysis (plants), pyruvate dehydrogenase and TCA cycle
- NAD + CoA + 2-Oxoglutarate <-> Succinyl-CoA + NADH + CO2 in the cytosol. 2-Oxoglutarate dehydrogenase complex (EC 1.2.1.M9, 1.2.4.2, 1.8.1.4), encoded by soo:FBF35_05065 or soo:FBF35_03310 or hea:HL652_08500 or ane:AN27039_2501.

Styrene degradation
- Acrylamide + H2O -> Acrylate + NH3 in the cytosol. Acrylamidase (EC 3.5.1.4), encoded by lagg:B0E33_10030 or vei:Veis_0353.
- Acetate + Lactoyl-CoA <-> Acetyl-CoA + L-Lactate in the cytosol. rxn03798 (EC 2.8.3.1), encoded by tbw:NCTC13354_01343.

enterobacterial common antigen biosynthesis
- UDP-N-acetylglucosamine + Undecaprenylphosphate <-> UMP + Undecaprenyl diphospho N-acetyl-glucosamine in the cytosol. Udp-N-Acetyl-D-Glucosamine:Undecaprenyl-Phosphate N-Acetyl-D-Glucosamine Phosphotransferase (EC 2.7.8.33), encoded by avu:BK816_03645 or now:GBF35_33210 or gur:Gura_3046.

unsaturated, even numbered fatty acid beta-oxidation
- 3-Hydroxybutanoyl-CoA <-> H2O + Crotonyl-CoA in the cytosol. Atech2 (EC 4.2.1.119, 4.2.1.17, 4.2.1.55), encoded by dex:HWD60_13890.

Biosynthesis of type II polyketide products
- Plicamycin -> 4'-keto-mithramycin + 2 H+ in the cytosol. R09354, encoded by ag:CAK50787.
- epsilon-Rhodomycin T + H2O <-> 15-Demethoxy-epsilon-rhodomycin + Methanol + H+ in the cytosol. epsilon-rhodomycin-T acylhydrolase, encoded by ag:AAA83422.

Lipopolysaccharide biosynthesis
- kdo2-lipid iva + Dodecanoyl-ACP <-> Lauroyl-KDO2-lipid IV(A) + ACP in the cytosol. LAUROYLACYLTRAN-RXN (EC 2.3.1.-, 2.3.1.241), encoded by puf:UFO1_4228.
- UDP-2,3-bis(3-hydroxytetradecanoyl)glucosamine + Lipid X <-> Lipid A disaccharide + UDP in the cytosol. Udp-2,3-Bis(3-Hydroxytetradecanoyl)Glucosamine:2,3-Bis-(3-Hydroxytetradecanoyl)-Alpha-D-Glucosaminyl-1-Phosphate 2,3-Bis(3-Hydroxytetradecanoyl)-Glucosaminyltransferase (EC 2.4.1.182), encoded by bacc:BRDCF_p905.

lactose degradation II
- 3-Ketolactose + H2O <-> 3-Keto-beta-D-galactose + beta-D-Glucose in the cytosol. 3-Ketolactose Hydrolase (EC 3.2.1.23), encoded by tsc:TSC_c19250 or mcu:HMPREF0573_10985.

Benzoate degradation
- 3-oxoadipate-enol-lactone + H2O <-> 3-Oxoadipate + H+ in the cytosol. 4-Carboxymethylbut-3-en-4-olide enol-lactonohydrolase (EC 3.1.1.24), encoded by tpyo:X956_01510 or gau:GAU_3020.
- 2,3-Dihydroxybenzoate + H+ -> Catechol + CO2 in the cytosol. 2,3-Dihydroxybenzoate carboxy-lyase (EC 4.1.1.46), encoded by rpb:RPB_3105.

molybdenum cofactor biosynthesis
- Molybdopterin + ATP <-> 5'-O-{[({[(5aR,8R,9aR)-2-amino-4-oxo-6-sulfanyl-7-sulfido-3,5,5a,8,9a,10-hexahydro-4H-pyrano[3,2-g]pteridin-8-yl]methoxy}phosphinato)oxy]phosphinato}adenosine + PPi in the cytosol. ATP:molybdopterin adenylyltransferase (EC 2.7.7.75), encoded by apr:Apre_1436.
- Molybdate + H+ + 5'-O-{[({[(5aR,8R,9aR)-2-amino-4-oxo-6-sulfanyl-7-sulfido-3,5,5a,8,9a,10-hexahydro-4H-pyrano[3,2-g]pteridin-8-yl]methoxy}phosphinato)oxy]phosphinato}adenosine <-> Mo-molybdopterin + H2O + AMP in the cytosol. Adenylyl-Molybdopterin:Molybdate Molybdate Transferase (Amp-Forming) (EC 2.10.1.1), encoded by aai:AARI_04680 or actc:CHIBA101_2194 or iva:Isova_2221 or noz:DMB37_13395 or mcu:HMPREF0573_11466 or lxl:KDY119_02433.

Lysine degradation
- 5-Oxopentanoate + H2O + NAD <-> Glutarate + NADH + 2 H+ in the cytosol. glutarate-semialdehyde:NAD+ oxidoreductase (EC 1.2.1.20), encoded by muz:H4N58_14765.

C5-Branched dibasic acid metabolism
- Itaconate + ATP + CoA <-> Itaconyl-CoA + ADP + Phosphate in the cytosol. Itaconate--CoA ligase (ADP-forming) (EC 6.2.1.5), encoded by mik:FOE78_06635 or gez:FE251_12700.

Metabolism of xenobiotics by cytochrome P450
- Chloral hydrate + NADH + H+ <-> Trichloroethanol + H2O + NAD in the cytosol. Trichloroethanol:NAD+ oxidoreductase (EC 1.1.1.1), encoded by hya:HY04AAS1_1631.

Naphthalene degradation
- (2-Naphthyl)methanol + NAD <-> 2-Naphthaldehyde + NADH + H+ in the cytosol. Alcohol:Nad+ Oxidoreductase (EC 1.1.1.1), encoded by hya:HY04AAS1_1631 or jde:Jden_1798.
- 1-Naphthalenemethanol + NAD <-> 1-Naphthaldehyde + NADH + H+ in the cytosol. 1-Hydroxymethylnaphthalene:Nad+ Oxidoreductase (EC 1.1.1.1), encoded by hya:HY04AAS1_1631 or jde:Jden_1798.

Retinol metabolism
- Retinol + NAD <-> Retinal + NADH + H+ in the cytosol. Retinol Dehydrogenase (EC 1.1.1.1, 1.1.1.105), encoded by hya:HY04AAS1_1631.

glycerol degradation V
- Glycerone + Phosphoenolpyruvate -> Pyruvate + Glycerone-phosphate in the cytosol. Phosphoenolpyruvate:glycerone phosphotransferase (EC 2.7.1.121), encoded by cut:CUTER_04700 or alf:CFBP5473_16445 or labt:FIU93_29430 or gez:FE251_04775 or oan:Oant_4071.

Sulfur metabolism
- Methyl sulfide + H2O + mql7 <-> DMSO + Menaquinol in the cytosol. dimethyl sulfide:menaquinone oxidoreductase (EC 1.8.5.3), encoded by gez:FE251_04315 or ahe:Arch_1254 or air:NCTC12972_01616.
- H2O + Homocysteine -> NH3 + H+ + 2-Oxobutyrate + H2S in the cytosol. L-Homocysteine Hydrogen-Sulfide-Lyase (Deaminating; 2-Oxobutanoate-Forming) (EC 4.4.1.2), no gene assigned.

Butanoate metabolism
- NADPH + H+ + 4-Oxobutanoate <-> 4-Hydroxybutanoate + NADP in the cytosol. 4-hydroxybutanoate:NADP+ oxidoreductase (EC 1.1.1.-, 1.1.1.co, 1.2.1.16), encoded by acij:JS278_03112.
- Butanal + NAD + CoA <-> NADH + H+ + Butyryl-CoA in the cytosol. butanal dehydrogenase (EC 1.2.1.10, 1.2.1.57, 1.2.1.87), encoded by jde:Jden_1798.

Phenylpropanoid biosynthesis
- 5-Hydroxyferuloyl-CoA + S-Adenosyl-L-methionine <-> Sinapoyl-CoA + S-Adenosyl-homocysteine + H+ in the cytosol. S-Adenosyl-L-Methionine:Caffeoyl-Coa 3-O-Methyltransferase (EC 2.1.1.104), encoded by tco:Theco_1395.
- beta-D-Glucosyl-2-coumarinate + H2O <-> 2-Coumarinate + beta-D-Glucose in the cytosol. Beta-D-Glucosyl-2-Coumarinate Glucohydrolase (EC 3.2.1.21), encoded by now:GBF35_11770 or noa:BKM31_32915.

Nitrogen metabolism
- Carbamate + ATP <-> ADP + Carbamoylphosphate in the cytosol. ATP:carbamate phosphotransferase (EC 2.7.2.2), encoded by aok:A3BBH6_04210 or ard:AXF14_10490 or haxi:HAALTHF_04080n or gez:FE251_07185.

N-Glycan biosynthesis
- H+ + GDP-mannose + Dolichyl phosphate <-> Dolichyl phosphate D-mannose + GDP in the cytosol. GDPmannose:dolichyl-phosphate O-beta-D-mannosyltransferase (EC 2.4.1.83), encoded by hals:D7D81_14135 or wwe:P147_WWE3C01G0083 or asg:FB03_02290.

hydrogen oxidation II (aerobic, NAD)
- NAD + H2 <-> NADH + H+ in the cytosol. Hydrogen:NAD+ oxidoreductase (EC 1.12.1.2, 1.12.1.5), encoded by mcu:HMPREF0573_10777.

Biosynthesis of ansamycins
- Aminofructose 6-phosphate + ribose-5-phosphate <-> Iminoerythrose 4-phosphate + Sedoheptulose7-phosphate in the cytosol. 1-deoxy-1-imino-D-erythrose 4-phosphate synthase (EC 2.2.1.1), encoded by amy:ADJ76_03030 or apv:Apar_0129.

Carbon fixation in photosynthetic organisms
- D-fructose-6-phosphate + Glyceraldehyde3-phosphate <-> D-Erythrose4-phosphate + D-Xylulose5-phosphate in the cytosol. Transketolase, Putative (EC 2.2.1.1), encoded by amy:ADJ76_03030 or apv:Apar_0129.
- Glycerone-phosphate + D-Erythrose4-phosphate <-> Sedoheptulose 1,7-bisphosphate in the cytosol. Sedoheptulose 1,7-Bisphosphate D-Glyceraldehyde-3-Phosphate-Lyase (EC 4.1.2.-, 4.1.2.13), encoded by ahe:Arch_0192.

Aminoacyl-tRNA biosynthesis
- Glu-tRNA(Gln) + H2O + ATP + L-Glutamine <-> Gln-tRNA(Gln) + ADP + Phosphate + L-Glutamate + H+ in the cytosol. Glu-Trna(Gln):L-Glutamine Amido-Ligase(Adp-Forming) (EC 6.3.5.7), encoded by amy:ADJ76_01790 or amy:ADJ76_01795 or acto:C3V41_00670.
- Asn-tRNA(Asn) + ADP + Phosphate + L-Glutamate + 2 H+ <-> Asp-tRNA(Asn) + H2O + ATP + L-Glutamine in the cytosol. Asp-tRNA(Asn):L-glutamine amido-ligase (ADP-forming) (EC 6.3.5.6), encoded by amy:ADJ76_01790 or amy:ADJ76_01795 or acto:C3V41_00670.

Butirosin and neomycin biosynthesis
- FMN + NADPH + H+ <-> FMNH2 + NADP in the cytosol. FMN reductase (EC 1.5.1.-, 1.5.1.29, 1.5.1.38), encoded by vte:BHY08_05990.

Ascorbate and aldarate metabolism
- Glucurone + 2 H2O + NAD <-> D-Glucarate + NADH + 3 H+ in the cytosol. D-Glucuronolactone:NAD+ oxidoreductase (EC 1.2.1.3), encoded by css:Cst_c21730.

cyanate degradation
- H+ + H2CO3 <-> H2O + CO2 in the cytosol. Carbonic acid hydro-lyase (EC 4.2.1.1), encoded by sace:GIY23_14245.

Biotin metabolism
- 7-8-Diaminononanoate + ATP + CO2 -> Dethiobiotin + ADP + Phosphate + 3 H+ in the cytosol. 7,8-Diaminononanoate:carbon-dioxide cyclo-ligase (EC 6.3.3.3), encoded by sgl:SG1466.

Glycosphingolipid biosynthesis - ganglio series
- GM2 + H2O <-> N-Acetyl-beta-D-galactosamine + GM3 in the cytosol. N-Acetyl-D-galactosaminyl-(N-acetylneuraminyl)-D-galactosyl-D- glucosylceramide N-acetylhexosaminohydrolase (EC 3.2.1.52), encoded by gdj:Gdia_1396.

superpathway of seleno-compound metabolism
- O-Acetyl-L-serine + Selenide <-> Selenocysteine + Acetate in the cytosol. O3-Acetyl-L-serine acetate-lyase (adding hydrogen sulfide) (EC 2.5.1.47), encoded by caz:CARG_08310.

fatty acid beta-oxidation II (peroxisome)
- Hexanoyl-CoA + O2 -> H2O2 + (2E)-Hexenoyl-CoA in the cytosol. Acyl-Coa Oxidase (EC 1.3.3.6), encoded by ctc:CTC_01387.

Steroid hormone biosynthesis
- Estrone 3-sulfate + H2O -> Estrone + Sulfate + H+ in the cytosol. Estrone 3-sulfate sulfohydrolase (EC 3.1.6.1, 3.1.6.2), encoded by vir:X953_15095.

L-lysine biosynthesis I
- Pyruvate + L-Aspartate4-semialdehyde -> Dihydrodipicolinate + 2 H2O + H+ in the cytosol. L-Aspartate-4-Semialdehyde Hydro-Lyase (Adding Pyruvate And Cyclizing) (EC 4.2.1.52), no gene assigned.

assimilatory sulfate reduction II
- 6 Oxidized-ferredoxins + 3 H2O + H2S <-> 6 Reduced-ferredoxins + 6 H+ + Sulfite in the cytosol. SULFITE-REDUCTASE-FERREDOXIN-RXN (EC 1.8.7.1), no gene assigned.

L-methionine biosynthesis IV (archaea)
- 3 H+ + H2S + L-Aspartate4-semialdehyde + 2 Reduced-ferredoxins <-> H2O + Homocysteine + 2 Oxidized-ferredoxins in the cytosol. rxn41427_c (EC 2.8.1.m), no gene assigned.

iron reduction and absorption
- 2 Fe2+ [extracellular] <-> 2 Fe2+ [cytosol]. RXN-9458.ce, no gene assigned.

nitrogen fixation II (flavodoxin)
- N2 + 6 Reduced-flavodoxins + H2O + ATP + 7 H+ <-> 6 Oxidized-flavodoxins + ADP + Phosphate + 2 NH3 in the cytosol. Reduced Flavodoxin:Dinitrogen Oxidoreductase (Atp-Hydrolysing) (EC 1.19.6.1), no gene assigned.

nitrite-dependent anaerobic methane oxidation
- 2 NO <-> O2 + N2 in the cytosol. R09996, no gene assigned.